Fatty acid beta-oxidation in Halorubrum xinjiangense

Class: Lipid metabolism. Proteins placed by automatic annotation (unreviewed entries).

Other members. Genes: SAMN04488067_10442 (A0A1G7KPR9)
